# Pseudoxanthomonas mexicana GTZY2

Carbohydrate-active enzymes of this genome, by CAZy family (locus or protein name [GenBank protein]).
Taxonomy ID: 128785
Lineage: cellular organisms; Bacteria; Pseudomonadati; Pseudomonadota; Gammaproteobacteria; Lysobacterales; Lysobacteraceae; Pseudoxanthomonas
Glycoside Hydrolases (GH) in 30 proteins; GlycosylTransferases (GT) in 39 proteins; Polysaccharide Lyases (PL) in 2 proteins; Carbohydrate Esterases (CE) in 4 proteins; Carbohydrate-Binding Modules (CBM) in 6 proteins

GH2 (1): IAE60_05360 [QNN79613.1]
GH3 (4): IAE60_07735 [QNN79283.1]; IAE60_17280 [QNN79760.1]; IAE60_14860 (BglX) [QNN77191.1]; IAE60_10665 (NagZ) [QNN76421.1]
GH13 (2): IAE60_10965 [QNN76473.1]; IAE60_10955 [QNN76471.1]
GH20 (1): IAE60_04445 [QNN78688.1]
GH23 (3): IAE60_05800 [QNN78922.1]; IAE60_17510 [QNN79766.1]; IAE60_04540 [QNN78702.1]
GH23+CBM50 (2): IAE60_15950 [QNN77392.1]; IAE60_10260 [QNN76349.1]
GH30 (2): IAE60_17290 [QNN77633.1]; IAE60_05405 [QNN79614.1]
GH73 (1): IAE60_14625 (FlgJ) [QNN79731.1]
GH92 (3): IAE60_05355 [QNN79612.1]; IAE60_05380 [QNN78847.1]; IAE60_05370 [QNN78845.1]
GH94 (1): IAE60_07290 [QNN79200.1]
GH97 (1): IAE60_17575 [QNN77681.1]
GH103 (2): IAE60_03240 [QNN78468.1]; IAE60_05595 (MltB) [QNN78883.1]
GH144 (1): IAE60_14840 [QNN77187.1]
GH171 (1): IAE60_12160 [QNN76697.1]
GHnc (5): IAE60_06515 [QNN79057.1]; IAE60_06825 [QNN79118.1]; IAE60_06760 [QNN79106.1]; IAE60_10485 (MltG) [QNN76387.1]; IAE60_05600 [QNN78884.1]
GT2 (12): IAE60_05270 [QNN78828.1]; IAE60_18260 (fragment) [QNN79782.1]; IAE60_16260 [QNN77446.1]; IAE60_11190 [QNN79686.1]; IAE60_18340 [QNN79784.1]; IAE60_06965 [QNN79144.1]; IAE60_16390 [QNN77470.1]; IAE60_07215 [QNN79188.1]; IAE60_04495 [QNN78697.1]; IAE60_16255 [QNN77445.1]; IAE60_13695 [QNN76981.1]; IAE60_12710 [QNN76799.1]
GT2+GTnc (2): IAE60_07780 [QNN79291.1]; IAE60_06930 [QNN79138.1]
GT4 (7): IAE60_05655 [QNN78894.1]; IAE60_16310 [QNN77454.1]; IAE60_05260 [QNN78826.1]; IAE60_16275 [QNN77448.1]; IAE60_16345 [QNN77461.1]; IAE60_05265 [QNN78827.1]; IAE60_10105 [QNN76327.1]
GT9 (1): IAE60_10345 [QNN76364.1]
GT19 (1): IAE60_16875 (LpxB) [QNN77558.1]
GT20 (1): IAE60_14060 (GgpS) [QNN77047.1]
GT28 (1): IAE60_18445 (MurG) [QNN77836.1]
GT30 (1): IAE60_05675 (WaaA) [QNN78898.1]
GT51 (4): IAE60_07785 (MrcB) [QNN79292.1]; IAE60_00280 [QNN77920.1]; IAE60_18265 (MtgA) [QNN77803.1]; IAE60_14945 (PbpC) [QNN77207.1]
GT119 (2): IAE60_18450 (FtsW) [QNN77837.1]; IAE60_05590 (RodA) [QNN78882.1]
GT121 (3): IAE60_05255 [QNN78825.1]; IAE60_05660 [QNN78895.1]; IAE60_16290 [QNN77450.1]
GTnc (2): IAE60_07210 [QNN79187.1]; IAE60_18345 [QNN77817.1]
PL1 (1): IAE60_05890 [QNN78939.1]
PLnc (1): IAE60_16400 [QNN77472.1]
CE4 (1): IAE60_16270 (fragment) [QNN77447.1]
CE9 (1): IAE60_04475 (NagA) [QNN78694.1]
CE11 (1): IAE60_18415 [QNN77831.1]
CE12 (1): IAE60_05850 [QNN78931.1]
CBM32 (1): IAE60_00775 [QNN78011.1]
CBM50 (3): IAE60_03255 [QNN78471.1]; IAE60_05235 [QNN78822.1]; IAE60_09500 [QNN76212.1]